Pathway: Homologous recombination - Desulfosarcina alkanivorans
KEGG pathway dalk03440
Organism: Desulfosarcina alkanivorans (Prokaryotes > Bacteria > Thermodesulfobacteriota > Desulfosarcina)
Genes are placed on KEGG's reference pathway by orthology. The organism may not use every step.
Only part of this genome's gene assignments is listed here.
Class: Genetic Information Processing > Replication and repair

Genes
- pnp (DSCA_30790): polyribonucleotide nucleotidyltransferase [K00962; EC 2.7.7.8]
- ruvC (DSCA_63610): crossover junction endodeoxyribonuclease RuvC [K01159; EC 3.1.21.10]
- dnaB (DSCA_00060): replicative DNA helicase [K02314; EC 5.6.2.3]
- DSCA_02860: hypothetical protein [K02316; EC 2.7.7.101]
- DSCA_03780: hypothetical protein [K02316; EC 2.7.7.101]
- dnaG (DSCA_13940): DNA primase [K02316; EC 2.7.7.101]
- DSCA_50340: hypothetical protein [K02316; EC 2.7.7.101]
- polA (DSCA_44530): DNA polymerase [K02335; EC 2.7.7.7]
- dnaE (DSCA_04970): DNA-directed DNA polymerase [K02337; EC 2.7.7.7]
- DSCA_12960: DNA-directed DNA polymerase [K02337; EC 2.7.7.7]
- dnaN (DSCA_41390): DNA polymerase III subunit beta [K02338; EC 2.7.7.7]
- DSCA_01090: hypothetical protein [K02340; EC 2.7.7.7]
- DSCA_59430: DNA polymerase III subunit delta' [K02341; EC 2.7.7.7]
- DSCA_09450: DNA polymerase III subunit epsilon [K02342; EC 2.7.7.7]
- DSCA_50570: hypothetical protein [K02342; EC 2.7.7.7]
- DSCA_57370: 3'-5' exonuclease [K02342; EC 2.7.7.7]
- dnaX (DSCA_63350): DNA polymerase III subunit gamma/tau [K02343; EC 2.7.7.7]
- DSCA_40380: hypothetical protein [K03111]
- DSCA_40520: hypothetical protein [K03111]
- ruvA (DSCA_63620): Holliday junction ATP-dependent DNA helicase RuvA [K03550]
- ruvB (DSCA_63630): Holliday junction ATP-dependent DNA helicase RuvB [K03551; EC 5.6.2.4]
- recA (DSCA_04750): protein RecA [K03553]
- recX (DSCA_46670): recombination regulator RecX [K03565]
- recD2_1 (DSCA_02870): ATP-dependent RecD-like DNA helicase [K03581; EC 3.1.11.5]
- recD2_2 (DSCA_03790): ATP-dependent RecD-like DNA helicase [K03581; EC 3.1.11.5]
- recD (DSCA_10680): RecBCD enzyme subunit RecD [K03581; EC 3.1.11.5]
- recD2_3 (DSCA_22100): ATP-dependent RecD-like DNA helicase [K03581; EC 3.1.11.5]
- DSCA_31250: hypothetical protein [K03581; EC 3.1.11.5]
- recB (DSCA_10690): RecBCD enzyme subunit RecB [K03582; EC 3.1.11.5]
- DSCA_10700: hypothetical protein [K03583; EC 3.1.11.5]
- recO (DSCA_16620): DNA repair protein RecO [K03584]
- recN (DSCA_44400): DNA repair protein RecN [K03631]
- DSCA_08440: ATP-dependent DNA helicase RecQ [K03654; EC 5.6.2.4]
- recQ (DSCA_45110): ATP-dependent DNA helicase RecQ [K03654; EC 5.6.2.4]
- pcrA (DSCA_16560): DNA helicase [K03657; EC 5.6.2.4]
- DSCA_53290: DNA helicase [K03657; EC 5.6.2.4]
- priA (DSCA_26970): primosomal protein N' [K04066; EC 5.6.2.4]
- recR (DSCA_63370): recombination protein RecR [K06187]
- recJ (DSCA_05090): single-stranded-DNA-specific exonuclease RecJ [K07462; EC 3.1.-.-]
